# ONIVA02G27820 targets (part 5 of 7)

Organism: Oryza nivara
Source: PlantRegMap
Method: promoter scan with the factor's binding motif, no further support

Genes with the motif in their promoter, continued:
ONIVA06G11810 ONIVA06G11820 ONIVA06G11840 ONIVA06G11930 ONIVA06G11940 ONIVA06G11960 ONIVA06G12030 ONIVA06G12140 ONIVA06G12160 ONIVA06G12200 ONIVA06G12230 ONIVA06G12270 ONIVA06G12310 ONIVA06G12340 ONIVA06G12350 ONIVA06G12360 ONIVA06G12420 ONIVA06G12440 ONIVA06G12450 ONIVA06G12620 ONIVA06G12690 ONIVA06G12700 ONIVA06G12720 ONIVA06G12810 ONIVA06G12840
ONIVA06G12850 ONIVA06G12860 ONIVA06G12870 ONIVA06G12880 ONIVA06G12890 ONIVA06G12940 ONIVA06G12950 ONIVA06G12970 ONIVA06G13000 ONIVA06G13010 ONIVA06G13100 ONIVA06G13150 ONIVA06G13170 ONIVA06G13180 ONIVA06G13250 ONIVA06G13300 ONIVA06G13310 ONIVA06G13330 ONIVA06G13350 ONIVA06G13370 ONIVA06G13390 ONIVA06G13440 ONIVA06G13470 ONIVA06G13490 ONIVA06G13500
ONIVA06G13530 ONIVA06G13560 ONIVA06G13570 ONIVA06G13580 ONIVA06G13630 ONIVA06G13650 ONIVA06G13660 ONIVA06G13670 ONIVA06G13690 ONIVA06G13710 ONIVA06G13730 ONIVA06G13740 ONIVA06G13760 ONIVA06G13770 ONIVA06G13790 ONIVA06G13810 ONIVA06G13840 ONIVA06G13940 ONIVA06G13950 ONIVA06G13970 ONIVA06G13980 ONIVA06G14110 ONIVA06G14120 ONIVA06G14210 ONIVA06G14250
ONIVA06G14260 ONIVA06G14290 ONIVA06G14370 ONIVA06G14380 ONIVA06G14400 ONIVA06G14430 ONIVA06G14450 ONIVA06G14500 ONIVA06G14540 ONIVA06G14550 ONIVA06G14560 ONIVA06G14570 ONIVA06G14580 ONIVA06G14610 ONIVA06G14620 ONIVA06G14630 ONIVA06G14640 ONIVA06G14660 ONIVA06G14710 ONIVA06G14720 ONIVA06G14730 ONIVA06G14740 ONIVA06G14750 ONIVA06G14760 ONIVA06G14800
ONIVA06G14810 ONIVA06G14870 ONIVA06G14900 ONIVA06G14920 ONIVA06G14930 ONIVA06G14980 ONIVA06G15000 ONIVA06G15020 ONIVA06G15030 ONIVA06G15050 ONIVA06G15060 ONIVA06G15110 ONIVA06G15120 ONIVA06G15170 ONIVA06G15190 ONIVA06G15230 ONIVA06G15260 ONIVA06G15270 ONIVA06G15280 ONIVA06G15310 ONIVA06G15320 ONIVA06G15330 ONIVA06G15370 ONIVA06G15400 ONIVA06G15440
ONIVA06G15460 ONIVA06G15470 ONIVA06G15520 ONIVA06G15570 ONIVA06G15580 ONIVA06G15670 ONIVA06G15680 ONIVA06G15690 ONIVA06G15700 ONIVA06G15710 ONIVA06G15760 ONIVA06G15780 ONIVA06G15800 ONIVA06G15820 ONIVA06G15870 ONIVA06G15890 ONIVA06G15940 ONIVA06G15970 ONIVA06G15980 ONIVA06G16000 ONIVA06G16020 ONIVA06G16040 ONIVA06G16150 ONIVA06G16180 ONIVA06G16220
ONIVA06G16230 ONIVA06G16240 ONIVA06G16260 ONIVA06G16270 ONIVA06G16370 ONIVA06G16420 ONIVA06G16430 ONIVA06G16450 ONIVA06G16530 ONIVA06G16570 ONIVA06G16590 ONIVA06G16600 ONIVA06G16670 ONIVA06G16690 ONIVA06G16710 ONIVA06G16720 ONIVA06G16730 ONIVA06G16750 ONIVA06G16790 ONIVA06G16810 ONIVA06G16840 ONIVA06G16880 ONIVA06G16930 ONIVA06G16940 ONIVA06G16990
ONIVA06G17010 ONIVA06G17070 ONIVA06G17100 ONIVA06G17110 ONIVA06G17130 ONIVA06G17150 ONIVA06G17160 ONIVA06G17170 ONIVA06G17180 ONIVA06G17190 ONIVA06G17240 ONIVA06G17250 ONIVA06G17330 ONIVA06G17360 ONIVA06G17390 ONIVA06G17560 ONIVA06G17590 ONIVA06G17640 ONIVA06G17670 ONIVA06G17730 ONIVA06G17760 ONIVA06G17800 ONIVA06G17910 ONIVA06G17930 ONIVA06G17950
ONIVA06G17970 ONIVA06G18030 ONIVA06G18040 ONIVA06G18060 ONIVA06G18150 ONIVA06G18180 ONIVA06G18240 ONIVA06G18280 ONIVA06G18290 ONIVA06G18320 ONIVA06G18340 ONIVA06G18410 ONIVA06G18440 ONIVA06G18470 ONIVA06G18500 ONIVA06G18520 ONIVA06G18540 ONIVA06G18570 ONIVA06G18590 ONIVA06G18600 ONIVA06G18620 ONIVA06G18650 ONIVA06G18730 ONIVA06G18750 ONIVA06G18760
ONIVA06G18780 ONIVA06G18790 ONIVA06G18810 ONIVA06G18870 ONIVA06G18910 ONIVA06G18950 ONIVA06G18960 ONIVA06G18970 ONIVA06G18980 ONIVA06G19000 ONIVA06G19010 ONIVA06G19020 ONIVA06G19030 ONIVA06G19090 ONIVA06G19120 ONIVA06G19150 ONIVA06G19160 ONIVA06G19200 ONIVA06G19210 ONIVA06G19260 ONIVA06G19280 ONIVA06G19320 ONIVA06G19330 ONIVA06G19360 ONIVA06G19380
ONIVA06G19390 ONIVA06G19410 ONIVA06G19440 ONIVA06G19500 ONIVA06G19520 ONIVA06G19560 ONIVA06G19600 ONIVA06G19610 ONIVA06G19640 ONIVA06G19650 ONIVA06G19680 ONIVA06G19690 ONIVA06G19700 ONIVA06G19740 ONIVA06G19750 ONIVA06G19760 ONIVA06G19810 ONIVA06G19830 ONIVA06G19850 ONIVA06G19900 ONIVA06G19910 ONIVA06G19930 ONIVA06G20010 ONIVA06G20050 ONIVA06G20080
ONIVA06G20150 ONIVA06G20190 ONIVA06G20210 ONIVA06G20220 ONIVA06G20230 ONIVA06G20270 ONIVA06G20380 ONIVA06G20390 ONIVA06G20420 ONIVA06G20480 ONIVA06G20510 ONIVA06G20520 ONIVA06G20530 ONIVA06G20540 ONIVA06G20550 ONIVA06G20560 ONIVA06G20630 ONIVA06G20640 ONIVA06G20650 ONIVA06G20660 ONIVA06G20670 ONIVA06G20680 ONIVA06G20690 ONIVA06G20710 ONIVA06G20730
ONIVA06G20760 ONIVA06G20780 ONIVA06G20800 ONIVA06G20840 ONIVA06G20850 ONIVA06G20910 ONIVA06G20940 ONIVA06G20950 ONIVA06G21030 ONIVA06G21040 ONIVA06G21160 ONIVA06G21220 ONIVA06G21230 ONIVA06G21240 ONIVA06G21300 ONIVA06G21360 ONIVA06G21400 ONIVA06G21420 ONIVA06G21450 ONIVA06G21460 ONIVA06G21600 ONIVA06G21610 ONIVA06G21640 ONIVA06G21660 ONIVA06G21700
ONIVA06G21710 ONIVA06G21730 ONIVA06G21760 ONIVA06G21790 ONIVA06G21840 ONIVA06G21860 ONIVA06G21880 ONIVA06G21900 ONIVA06G21920 ONIVA06G22000 ONIVA06G22010 ONIVA06G22050 ONIVA06G22080 ONIVA06G22110 ONIVA06G22140 ONIVA06G22170 ONIVA06G22200 ONIVA06G22210 ONIVA06G22270 ONIVA06G22280 ONIVA06G22290 ONIVA06G22300 ONIVA06G22310 ONIVA06G22330 ONIVA06G22340
ONIVA06G22350 ONIVA06G22360 ONIVA06G22390 ONIVA06G22420 ONIVA06G22450 ONIVA06G22460 ONIVA06G22470 ONIVA06G22480 ONIVA06G22520 ONIVA06G22530 ONIVA06G22540 ONIVA06G22550 ONIVA06G22580 ONIVA06G22600 ONIVA06G22690 ONIVA06G22740 ONIVA06G22750 ONIVA06G22760 ONIVA06G22770 ONIVA06G22780 ONIVA06G22790 ONIVA06G22830 ONIVA06G22840 ONIVA06G22880 ONIVA06G22930
ONIVA06G22950 ONIVA06G22980 ONIVA06G23000 ONIVA06G23010 ONIVA06G23020 ONIVA06G23040 ONIVA06G23060 ONIVA06G23170 ONIVA06G23180 ONIVA06G23190 ONIVA06G23220 ONIVA06G23270 ONIVA06G23390 ONIVA06G23440 ONIVA06G23460 ONIVA06G23520 ONIVA06G23620 ONIVA06G23630 ONIVA06G23650 ONIVA06G23680 ONIVA06G23700 ONIVA06G23770 ONIVA06G23780 ONIVA06G23800 ONIVA06G23830
ONIVA06G23840 ONIVA06G23860 ONIVA06G23880 ONIVA06G23900 ONIVA06G23910 ONIVA06G23920 ONIVA06G23930 ONIVA06G23950 ONIVA06G23960 ONIVA06G23980 ONIVA06G24050 ONIVA06G24070 ONIVA06G24090 ONIVA06G24100 ONIVA06G24120 ONIVA06G24130 ONIVA06G24140 ONIVA06G24200 ONIVA06G24260 ONIVA06G24310 ONIVA06G24330 ONIVA06G24370 ONIVA06G24470 ONIVA06G24490 ONIVA06G24500
ONIVA06G24540 ONIVA06G24590 ONIVA06G24650 ONIVA06G24680 ONIVA06G24700 ONIVA06G24710 ONIVA06G24730 ONIVA06G24740 ONIVA06G24750 ONIVA06G24760 ONIVA06G24770 ONIVA06G24790 ONIVA06G24800 ONIVA06G24820 ONIVA06G24840 ONIVA06G24900 ONIVA06G24950 ONIVA06G24960 ONIVA06G25000 ONIVA06G25040 ONIVA06G25050 ONIVA06G25060 ONIVA06G25090 ONIVA06G25100 ONIVA06G25110
ONIVA06G25140 ONIVA06G25150 ONIVA06G25190 ONIVA06G25210 ONIVA06G25220 ONIVA06G25240 ONIVA06G25250 ONIVA06G25260 ONIVA06G25280 ONIVA06G25290 ONIVA06G25320 ONIVA06G25340 ONIVA06G25390 ONIVA06G25400 ONIVA06G25410 ONIVA06G25450 ONIVA06G25480 ONIVA06G25500 ONIVA06G25510 ONIVA06G25580 ONIVA06G25590 ONIVA06G25620 ONIVA06G25630 ONIVA06G25680 ONIVA06G25710
ONIVA06G25720 ONIVA06G25730 ONIVA06G25760 ONIVA06G25790 ONIVA06G25850 ONIVA06G25860 ONIVA06G25880 ONIVA06G25890 ONIVA06G25910 ONIVA06G25920 ONIVA06G25930 ONIVA06G25950 ONIVA06G25960 ONIVA06G25990 ONIVA06G26010 ONIVA06G26020 ONIVA06G26040 ONIVA06G26050 ONIVA06G26060 ONIVA06G26070 ONIVA06G26080 ONIVA06G26100 ONIVA06G26130 ONIVA06G26140 ONIVA06G26150
ONIVA06G26180 ONIVA06G26230 ONIVA06G26270 ONIVA06G26310 ONIVA06G26350 ONIVA06G26360 ONIVA06G26370 ONIVA06G26380 ONIVA06G26400 ONIVA06G26430 ONIVA06G26440 ONIVA06G26450 ONIVA06G26530 ONIVA06G26540 ONIVA06G26570 ONIVA06G26610 ONIVA06G26630 ONIVA06G26640 ONIVA06G26720 ONIVA06G26740 ONIVA06G26750 ONIVA06G26770 ONIVA06G26790 ONIVA06G26800 ONIVA06G26820
ONIVA06G26830 ONIVA06G26840 ONIVA06G26920 ONIVA06G26950 ONIVA06G26960 ONIVA06G26970 ONIVA06G26990 ONIVA06G27080 ONIVA06G27090 ONIVA06G27100 ONIVA06G27140 ONIVA06G27170 ONIVA06G27180 ONIVA06G27190 ONIVA06G27250 ONIVA06G27260 ONIVA06G27270 ONIVA06G27280 ONIVA06G27370 ONIVA06G27410 ONIVA06G27450 ONIVA06G27460 ONIVA06G27480 ONIVA06G27490 ONIVA06G27500
ONIVA06G27530 ONIVA06G27540 ONIVA06G27560 ONIVA06G27570 ONIVA06G27620 ONIVA06G27630 ONIVA06G27640 ONIVA06G27650 ONIVA06G27670 ONIVA06G27710 ONIVA06G27730 ONIVA06G27750 ONIVA06G27900 ONIVA06G27910 ONIVA06G27930 ONIVA06G27940 ONIVA06G27950 ONIVA06G27960 ONIVA06G27990 ONIVA06G28000 ONIVA06G28020 ONIVA06G28040 ONIVA06G28050 ONIVA06G28070 ONIVA06G28080
ONIVA06G28090 ONIVA06G28140 ONIVA06G28160 ONIVA06G28190 ONIVA06G28230 ONIVA06G28240 ONIVA06G28260 ONIVA06G28290 ONIVA06G28300 ONIVA06G28320 ONIVA06G28330 ONIVA06G28350 ONIVA06G28360 ONIVA06G28370 ONIVA06G28390 ONIVA06G28410 ONIVA06G28430 ONIVA06G28440 ONIVA06G28500 ONIVA06G28520 ONIVA06G28530 ONIVA06G28540 ONIVA06G28550 ONIVA06G28580 ONIVA06G28600
ONIVA06G28640 ONIVA06G28680 ONIVA06G28690 ONIVA06G28700 ONIVA06G28720 ONIVA06G28750 ONIVA06G28760 ONIVA06G28770 ONIVA06G28820 ONIVA06G28830 ONIVA06G28850 ONIVA06G28860 ONIVA06G28880 ONIVA06G28900 ONIVA06G28910 ONIVA06G28920 ONIVA06G28940 ONIVA06G28960 ONIVA06G28970 ONIVA06G29020 ONIVA06G29110 ONIVA06G29140 ONIVA06G29170 ONIVA06G29210 ONIVA06G29220
ONIVA06G29230 ONIVA06G29250 ONIVA06G29270 ONIVA06G29300 ONIVA06G29320 ONIVA06G29350 ONIVA06G29360 ONIVA06G29390 ONIVA06G29400 ONIVA06G29420 ONIVA06G29450 ONIVA06G29460 ONIVA06G29470 ONIVA06G29490 ONIVA06G29540 ONIVA06G29550 ONIVA06G29560 ONIVA06G29570 ONIVA06G29580 ONIVA06G29590 ONIVA06G29620 ONIVA06G29630 ONIVA06G29650 ONIVA06G29690 ONIVA06G29710
ONIVA06G29720 ONIVA06G29730 ONIVA06G29740 ONIVA06G29760 ONIVA06G29770 ONIVA06G29790 ONIVA06G29850 ONIVA06G29870 ONIVA06G29890 ONIVA06G29900 ONIVA06G29910 ONIVA06G29950 ONIVA06G29960 ONIVA06G29990 ONIVA06G30000 ONIVA06G30010 ONIVA06G30020 ONIVA06G30040 ONIVA06G30070 ONIVA06G30150 ONIVA06G30230 ONIVA06G30240 ONIVA06G30260 ONIVA06G30270 ONIVA06G30280
ONIVA06G30470 ONIVA06G30480 ONIVA06G30500 ONIVA06G30520 ONIVA06G30540 ONIVA06G30560 ONIVA06G30590 ONIVA06G30630 ONIVA06G30720 ONIVA06G30730 ONIVA06G30760 ONIVA06G30770 ONIVA06G30780 ONIVA06G30790 ONIVA06G30830 ONIVA06G30850 ONIVA06G30870 ONIVA06G30880 ONIVA06G30930 ONIVA06G30950 ONIVA06G30960 ONIVA06G31010 ONIVA06G31020 ONIVA06G31090 ONIVA06G31120
ONIVA06G31130 ONIVA06G31190 ONIVA06G31200 ONIVA06G31210 ONIVA06G31250 ONIVA06G31290 ONIVA06G31320 ONIVA06G31350 ONIVA06G31370 ONIVA06G31380 ONIVA06G31400 ONIVA06G31450 ONIVA06G31500 ONIVA06G31510 ONIVA06G31520 ONIVA06G31540 ONIVA07G00020 ONIVA07G00040 ONIVA07G00120 ONIVA07G00130 ONIVA07G00140 ONIVA07G00240 ONIVA07G00260 ONIVA07G00270 ONIVA07G00280
ONIVA07G00350 ONIVA07G00380 ONIVA07G00390 ONIVA07G00400 ONIVA07G00430 ONIVA07G00450 ONIVA07G00460 ONIVA07G00470 ONIVA07G00520 ONIVA07G00530 ONIVA07G00540 ONIVA07G00550 ONIVA07G00570 ONIVA07G00580 ONIVA07G00590 ONIVA07G00610 ONIVA07G00620 ONIVA07G00630 ONIVA07G00640 ONIVA07G00650 ONIVA07G00690 ONIVA07G00710 ONIVA07G00720 ONIVA07G00870 ONIVA07G00920
ONIVA07G00950 ONIVA07G00960 ONIVA07G00970 ONIVA07G00980 ONIVA07G00990 ONIVA07G01040 ONIVA07G01050 ONIVA07G01110 ONIVA07G01130 ONIVA07G01170 ONIVA07G01180 ONIVA07G01190 ONIVA07G01260 ONIVA07G01290 ONIVA07G01300 ONIVA07G01310 ONIVA07G01320 ONIVA07G01330 ONIVA07G01340 ONIVA07G01360 ONIVA07G01380 ONIVA07G01410 ONIVA07G01450 ONIVA07G01470 ONIVA07G01490
ONIVA07G01500 ONIVA07G01530 ONIVA07G01550 ONIVA07G01620 ONIVA07G01640 ONIVA07G01650 ONIVA07G01660 ONIVA07G01670 ONIVA07G01680 ONIVA07G01700 ONIVA07G01710 ONIVA07G01750 ONIVA07G01760 ONIVA07G01810 ONIVA07G01860 ONIVA07G01870 ONIVA07G01900 ONIVA07G01940 ONIVA07G01950 ONIVA07G02000 ONIVA07G02070 ONIVA07G02080 ONIVA07G02090 ONIVA07G02110 ONIVA07G02130
ONIVA07G02140 ONIVA07G02160 ONIVA07G02190 ONIVA07G02210 ONIVA07G02220 ONIVA07G02230 ONIVA07G02240 ONIVA07G02260 ONIVA07G02270 ONIVA07G02290 ONIVA07G02300 ONIVA07G02340 ONIVA07G02360 ONIVA07G02400 ONIVA07G02410 ONIVA07G02420 ONIVA07G02430 ONIVA07G02440 ONIVA07G02460 ONIVA07G02470 ONIVA07G02480 ONIVA07G02490 ONIVA07G02510 ONIVA07G02520 ONIVA07G02550
ONIVA07G02560 ONIVA07G02570 ONIVA07G02580 ONIVA07G02630 ONIVA07G02640 ONIVA07G02660 ONIVA07G02670 ONIVA07G02680 ONIVA07G02710 ONIVA07G02720 ONIVA07G02730 ONIVA07G02740 ONIVA07G02780 ONIVA07G02810 ONIVA07G02820 ONIVA07G02830 ONIVA07G02890 ONIVA07G02920 ONIVA07G02950 ONIVA07G02990 ONIVA07G03050 ONIVA07G03100 ONIVA07G03110 ONIVA07G03120 ONIVA07G03150
ONIVA07G03160 ONIVA07G03180 ONIVA07G03250 ONIVA07G03260 ONIVA07G03280 ONIVA07G03310 ONIVA07G03320 ONIVA07G03340 ONIVA07G03350 ONIVA07G03360 ONIVA07G03370 ONIVA07G03380 ONIVA07G03390 ONIVA07G03410 ONIVA07G03430 ONIVA07G03460 ONIVA07G03500 ONIVA07G03560 ONIVA07G03580 ONIVA07G03600 ONIVA07G03650 ONIVA07G03670 ONIVA07G03730 ONIVA07G03740 ONIVA07G03750
ONIVA07G03760 ONIVA07G03770 ONIVA07G03780 ONIVA07G03800 ONIVA07G03820 ONIVA07G03850 ONIVA07G03900 ONIVA07G03910 ONIVA07G03930 ONIVA07G03940 ONIVA07G03950 ONIVA07G03960 ONIVA07G03990 ONIVA07G04000 ONIVA07G04010 ONIVA07G04020 ONIVA07G04060 ONIVA07G04100 ONIVA07G04110 ONIVA07G04140 ONIVA07G04190 ONIVA07G04200 ONIVA07G04220 ONIVA07G04230 ONIVA07G04320
ONIVA07G04360 ONIVA07G04530 ONIVA07G04540 ONIVA07G04650 ONIVA07G04680 ONIVA07G04740 ONIVA07G04760 ONIVA07G04770 ONIVA07G04810 ONIVA07G04850 ONIVA07G04860 ONIVA07G04870 ONIVA07G04890 ONIVA07G04910 ONIVA07G04920 ONIVA07G04930 ONIVA07G04940 ONIVA07G04950 ONIVA07G04960 ONIVA07G04970 ONIVA07G05030 ONIVA07G05040 ONIVA07G05050 ONIVA07G05070 ONIVA07G05090
ONIVA07G05110 ONIVA07G05130 ONIVA07G05150 ONIVA07G05200 ONIVA07G05230 ONIVA07G05240 ONIVA07G05270 ONIVA07G05310 ONIVA07G05320 ONIVA07G05350 ONIVA07G05380 ONIVA07G05390 ONIVA07G05410 ONIVA07G05430 ONIVA07G05470 ONIVA07G05520 ONIVA07G05530 ONIVA07G05560 ONIVA07G05570 ONIVA07G05650 ONIVA07G05720 ONIVA07G05730 ONIVA07G05750 ONIVA07G05760 ONIVA07G05780
ONIVA07G05810 ONIVA07G05850 ONIVA07G05920 ONIVA07G05930 ONIVA07G05940 ONIVA07G05960 ONIVA07G06010 ONIVA07G06030 ONIVA07G06050 ONIVA07G06080 ONIVA07G06120 ONIVA07G06150 ONIVA07G06230 ONIVA07G06260 ONIVA07G06280 ONIVA07G06290 ONIVA07G06310 ONIVA07G06320 ONIVA07G06340 ONIVA07G06360 ONIVA07G06400 ONIVA07G06410 ONIVA07G06430 ONIVA07G06460 ONIVA07G06480
ONIVA07G06490 ONIVA07G06500 ONIVA07G06510 ONIVA07G06540 ONIVA07G06560 ONIVA07G06620 ONIVA07G06630 ONIVA07G06660 ONIVA07G06670 ONIVA07G06690 ONIVA07G06720 ONIVA07G06770 ONIVA07G06780 ONIVA07G06790 ONIVA07G06800 ONIVA07G06860 ONIVA07G06950 ONIVA07G06990 ONIVA07G07030 ONIVA07G07060 ONIVA07G07070 ONIVA07G07090 ONIVA07G07110 ONIVA07G07120 ONIVA07G07130
ONIVA07G07150 ONIVA07G07180 ONIVA07G07190 ONIVA07G07200 ONIVA07G07220 ONIVA07G07270 ONIVA07G07280 ONIVA07G07300 ONIVA07G07320 ONIVA07G07330 ONIVA07G07340 ONIVA07G07350 ONIVA07G07380 ONIVA07G07390 ONIVA07G07400 ONIVA07G07420 ONIVA07G07460 ONIVA07G07470 ONIVA07G07490 ONIVA07G07500 ONIVA07G07530 ONIVA07G07570 ONIVA07G07590 ONIVA07G07650 ONIVA07G07660
ONIVA07G07690 ONIVA07G07700 ONIVA07G07710 ONIVA07G07720 ONIVA07G07730 ONIVA07G07750 ONIVA07G07770 ONIVA07G07810 ONIVA07G07840 ONIVA07G07850 ONIVA07G07890 ONIVA07G07910 ONIVA07G07970 ONIVA07G07980 ONIVA07G07990 ONIVA07G08000 ONIVA07G08020 ONIVA07G08030 ONIVA07G08060 ONIVA07G08140 ONIVA07G08160 ONIVA07G08170 ONIVA07G08200 ONIVA07G08220 ONIVA07G08290
ONIVA07G08370 ONIVA07G08390 ONIVA07G08400 ONIVA07G08410 ONIVA07G08420 ONIVA07G08430 ONIVA07G08510 ONIVA07G08520 ONIVA07G08540 ONIVA07G08560 ONIVA07G08610 ONIVA07G08620 ONIVA07G08640 ONIVA07G08690 ONIVA07G08740 ONIVA07G08750 ONIVA07G08780 ONIVA07G08950 ONIVA07G09030 ONIVA07G09050 ONIVA07G09080 ONIVA07G09100 ONIVA07G09110 ONIVA07G09150 ONIVA07G09180
ONIVA07G09190 ONIVA07G09220 ONIVA07G09260 ONIVA07G09270 ONIVA07G09280 ONIVA07G09290 ONIVA07G09340 ONIVA07G09350 ONIVA07G09360 ONIVA07G09370 ONIVA07G09390 ONIVA07G09400 ONIVA07G09420 ONIVA07G09430 ONIVA07G09500 ONIVA07G09510 ONIVA07G09530 ONIVA07G09540 ONIVA07G09550 ONIVA07G09600 ONIVA07G09610 ONIVA07G09620 ONIVA07G09680 ONIVA07G09820 ONIVA07G09880
ONIVA07G09890 ONIVA07G09930 ONIVA07G09940 ONIVA07G09950 ONIVA07G09980 ONIVA07G10000 ONIVA07G10050 ONIVA07G10060 ONIVA07G10070 ONIVA07G10150 ONIVA07G10170 ONIVA07G10180 ONIVA07G10190 ONIVA07G10200 ONIVA07G10240 ONIVA07G10250 ONIVA07G10260 ONIVA07G10300 ONIVA07G10320 ONIVA07G10360 ONIVA07G10370 ONIVA07G10400 ONIVA07G10560 ONIVA07G10590 ONIVA07G10600
ONIVA07G10660 ONIVA07G10700 ONIVA07G10750 ONIVA07G10760 ONIVA07G10770 ONIVA07G10780 ONIVA07G10800 ONIVA07G10810 ONIVA07G10860 ONIVA07G10920 ONIVA07G10990 ONIVA07G11090 ONIVA07G11120 ONIVA07G11140 ONIVA07G11150 ONIVA07G11170 ONIVA07G11180 ONIVA07G11200 ONIVA07G11220 ONIVA07G11290 ONIVA07G11320 ONIVA07G11340 ONIVA07G11360 ONIVA07G11420 ONIVA07G11440
ONIVA07G11460 ONIVA07G11490 ONIVA07G11500 ONIVA07G11550 ONIVA07G11610 ONIVA07G11670 ONIVA07G11700 ONIVA07G11780 ONIVA07G11800 ONIVA07G11840 ONIVA07G11850 ONIVA07G11870 ONIVA07G11880 ONIVA07G11890 ONIVA07G11900 ONIVA07G11910 ONIVA07G11920 ONIVA07G11940 ONIVA07G11950 ONIVA07G11960 ONIVA07G11980 ONIVA07G12020 ONIVA07G12100 ONIVA07G12110 ONIVA07G12120
ONIVA07G12140 ONIVA07G12170 ONIVA07G12220 ONIVA07G12230 ONIVA07G12260 ONIVA07G12270 ONIVA07G12290 ONIVA07G12300 ONIVA07G12320 ONIVA07G12340 ONIVA07G12360 ONIVA07G12370 ONIVA07G12390 ONIVA07G12450 ONIVA07G12460 ONIVA07G12490 ONIVA07G12570 ONIVA07G12610 ONIVA07G12630 ONIVA07G12640 ONIVA07G12650 ONIVA07G12700 ONIVA07G12760 ONIVA07G12780 ONIVA07G12790
ONIVA07G12820 ONIVA07G12850 ONIVA07G12950 ONIVA07G12960 ONIVA07G13030 ONIVA07G13040 ONIVA07G13070 ONIVA07G13110 ONIVA07G13140 ONIVA07G13150 ONIVA07G13200 ONIVA07G13210 ONIVA07G13240 ONIVA07G13290 ONIVA07G13310 ONIVA07G13320 ONIVA07G13330 ONIVA07G13350 ONIVA07G13370 ONIVA07G13450 ONIVA07G13470 ONIVA07G13480 ONIVA07G13500 ONIVA07G13570 ONIVA07G13600
ONIVA07G13620 ONIVA07G13650 ONIVA07G13670 ONIVA07G13680 ONIVA07G13730 ONIVA07G13860 ONIVA07G13870 ONIVA07G13880 ONIVA07G13930 ONIVA07G13960 ONIVA07G14030 ONIVA07G14090 ONIVA07G14160 ONIVA07G14220 ONIVA07G14230 ONIVA07G14300 ONIVA07G14340 ONIVA07G14350 ONIVA07G14360 ONIVA07G14370 ONIVA07G14380 ONIVA07G14400 ONIVA07G14410 ONIVA07G14440 ONIVA07G14470
ONIVA07G14480 ONIVA07G14510 ONIVA07G14520 ONIVA07G14530 ONIVA07G14550 ONIVA07G14610 ONIVA07G14640 ONIVA07G14650 ONIVA07G14690 ONIVA07G14710 ONIVA07G14720 ONIVA07G14750 ONIVA07G14810 ONIVA07G14820 ONIVA07G14880 ONIVA07G14910 ONIVA07G14980 ONIVA07G14990 ONIVA07G15010 ONIVA07G15090 ONIVA07G15110 ONIVA07G15140 ONIVA07G15150 ONIVA07G15160 ONIVA07G15170
ONIVA07G15180 ONIVA07G15210 ONIVA07G15220 ONIVA07G15230 ONIVA07G15280 ONIVA07G15290 ONIVA07G15400 ONIVA07G15410 ONIVA07G15440 ONIVA07G15450 ONIVA07G15460 ONIVA07G15480 ONIVA07G15490 ONIVA07G15500 ONIVA07G15520 ONIVA07G15530 ONIVA07G15610 ONIVA07G15620 ONIVA07G15640 ONIVA07G15690 ONIVA07G15780 ONIVA07G15880 ONIVA07G15890 ONIVA07G15900 ONIVA07G15910
ONIVA07G15930 ONIVA07G15940 ONIVA07G15990 ONIVA07G16030 ONIVA07G16060 ONIVA07G16130 ONIVA07G16170 ONIVA07G16220 ONIVA07G16230 ONIVA07G16240 ONIVA07G16260 ONIVA07G16280 ONIVA07G16290 ONIVA07G16300 ONIVA07G16310 ONIVA07G16330 ONIVA07G16340 ONIVA07G16350 ONIVA07G16380 ONIVA07G16400 ONIVA07G16420 ONIVA07G16470 ONIVA07G16480 ONIVA07G16490 ONIVA07G16510
ONIVA07G16520 ONIVA07G16540 ONIVA07G16560 ONIVA07G16630 ONIVA07G16640 ONIVA07G16660 ONIVA07G16680 ONIVA07G16700 ONIVA07G16720 ONIVA07G16730 ONIVA07G16750 ONIVA07G16770 ONIVA07G16780 ONIVA07G16800 ONIVA07G16830 ONIVA07G16850 ONIVA07G16860 ONIVA07G16890 ONIVA07G16910 ONIVA07G16930 ONIVA07G16950 ONIVA07G16980 ONIVA07G16990 ONIVA07G17020 ONIVA07G17030
ONIVA07G17050 ONIVA07G17060 ONIVA07G17070 ONIVA07G17110 ONIVA07G17130 ONIVA07G17160 ONIVA07G17170 ONIVA07G17210 ONIVA07G17230 ONIVA07G17320 ONIVA07G17360 ONIVA07G17370 ONIVA07G17380 ONIVA07G17400 ONIVA07G17420 ONIVA07G17480 ONIVA07G17510 ONIVA07G17520 ONIVA07G17540 ONIVA07G17550 ONIVA07G17560 ONIVA07G17580 ONIVA07G17640 ONIVA07G17660 ONIVA07G17670
ONIVA07G17690 ONIVA07G17720 ONIVA07G17770 ONIVA07G17800 ONIVA07G17810 ONIVA07G17830 ONIVA07G17860 ONIVA07G17880 ONIVA07G17910 ONIVA07G17920 ONIVA07G17940 ONIVA07G17970 ONIVA07G17980 ONIVA07G17990 ONIVA07G18070 ONIVA07G18090 ONIVA07G18100 ONIVA07G18130 ONIVA07G18140 ONIVA07G18150 ONIVA07G18180 ONIVA07G18190 ONIVA07G18300 ONIVA07G18330 ONIVA07G18350
ONIVA07G18390 ONIVA07G18400 ONIVA07G18410 ONIVA07G18500 ONIVA07G18510 ONIVA07G18520 ONIVA07G18530 ONIVA07G18550 ONIVA07G18660 ONIVA07G18720 ONIVA07G18750 ONIVA07G18760 ONIVA07G18810 ONIVA07G18820 ONIVA07G18830 ONIVA07G18850 ONIVA07G18890 ONIVA07G18920 ONIVA07G18980 ONIVA07G18990 ONIVA07G19030 ONIVA07G19040 ONIVA07G19060 ONIVA07G19070 ONIVA07G19080
ONIVA07G19100 ONIVA07G19110 ONIVA07G19120 ONIVA07G19140 ONIVA07G19170 ONIVA07G19200 ONIVA07G19220 ONIVA07G19230 ONIVA07G19260 ONIVA07G19300 ONIVA07G19360 ONIVA07G19420 ONIVA07G19440 ONIVA07G19460 ONIVA07G19490 ONIVA07G19500 ONIVA07G19530 ONIVA07G19550 ONIVA07G19580 ONIVA07G19590 ONIVA07G19610 ONIVA07G19620 ONIVA07G19640 ONIVA07G19670 ONIVA07G19840
ONIVA07G19850 ONIVA07G19860 ONIVA07G19880 ONIVA07G19920 ONIVA07G19930 ONIVA07G19960 ONIVA07G19970 ONIVA07G19980 ONIVA07G19990 ONIVA07G20010 ONIVA07G20040 ONIVA07G20050 ONIVA07G20060 ONIVA07G20070 ONIVA07G20110 ONIVA07G20180 ONIVA07G20210 ONIVA07G20220 ONIVA07G20240 ONIVA07G20250 ONIVA07G20270 ONIVA07G20280 ONIVA07G20290 ONIVA07G20320 ONIVA07G20330
ONIVA07G20350 ONIVA07G20370 ONIVA07G20380 ONIVA07G20390 ONIVA07G20440 ONIVA07G20450 ONIVA07G20470 ONIVA07G20480 ONIVA07G20490 ONIVA07G20550 ONIVA07G20580 ONIVA07G20660 ONIVA07G20670 ONIVA07G20680 ONIVA07G20720 ONIVA07G20740 ONIVA07G20770 ONIVA07G20790 ONIVA07G20810 ONIVA07G20830 ONIVA07G20860 ONIVA07G20870 ONIVA07G20900 ONIVA07G20910 ONIVA07G20920
ONIVA07G20930 ONIVA07G20960 ONIVA07G21050 ONIVA07G21070 ONIVA07G21120 ONIVA07G21130 ONIVA07G21160 ONIVA07G21210 ONIVA07G21220 ONIVA07G21240 ONIVA07G21300 ONIVA07G21320 ONIVA07G21330 ONIVA07G21370 ONIVA07G21400 ONIVA07G21420 ONIVA07G21430 ONIVA07G21440 ONIVA07G21450 ONIVA07G21460 ONIVA07G21470 ONIVA07G21590 ONIVA07G21610 ONIVA07G21620 ONIVA07G21630
ONIVA07G21640 ONIVA07G21660 ONIVA07G21690 ONIVA07G21700 ONIVA07G21710 ONIVA07G21740 ONIVA07G21750 ONIVA07G21760 ONIVA07G21850 ONIVA07G21880 ONIVA07G21920 ONIVA07G21960 ONIVA07G21990 ONIVA07G22010 ONIVA07G22060 ONIVA07G22070 ONIVA07G22090 ONIVA07G22110 ONIVA07G22130 ONIVA07G22140 ONIVA07G22150 ONIVA07G22160 ONIVA07G22220 ONIVA07G22230 ONIVA07G22240
ONIVA07G22250 ONIVA07G22340 ONIVA07G22360 ONIVA07G22390 ONIVA07G22400 ONIVA07G22410 ONIVA07G22430 ONIVA07G22450 ONIVA07G22480 ONIVA07G22490 ONIVA07G22500 ONIVA07G22550 ONIVA07G22560 ONIVA07G22570 ONIVA07G22580 ONIVA07G22610 ONIVA07G22620 ONIVA07G22640 ONIVA07G22650 ONIVA07G22700 ONIVA07G22750 ONIVA07G22770 ONIVA07G22790 ONIVA07G22800 ONIVA07G22820
ONIVA07G22830 ONIVA07G22870 ONIVA07G22880 ONIVA07G22890 ONIVA07G22910 ONIVA07G22920 ONIVA07G22930 ONIVA07G22990 ONIVA07G23030 ONIVA07G23060 ONIVA07G23070 ONIVA07G23080 ONIVA07G23090 ONIVA07G23110 ONIVA07G23120 ONIVA07G23160 ONIVA07G23170 ONIVA07G23180 ONIVA07G23190 ONIVA07G23230 ONIVA07G23250 ONIVA07G23260 ONIVA07G23290 ONIVA07G23320 ONIVA07G23340
ONIVA07G23350 ONIVA07G23360 ONIVA07G23370 ONIVA07G23400 ONIVA07G23460 ONIVA07G23470 ONIVA07G23480 ONIVA07G23530 ONIVA07G23580 ONIVA07G23610 ONIVA07G23620 ONIVA07G23630 ONIVA07G23690 ONIVA07G23700 ONIVA07G23710 ONIVA07G23740 ONIVA07G23750 ONIVA07G23760 ONIVA07G23810 ONIVA07G23820 ONIVA07G23830 ONIVA07G23860 ONIVA07G23880 ONIVA07G23930 ONIVA07G23940
ONIVA07G23950 ONIVA07G23970 ONIVA07G23980 ONIVA07G24000 ONIVA07G24010 ONIVA07G24070 ONIVA07G24080 ONIVA07G24090 ONIVA07G24100 ONIVA07G24120 ONIVA07G24160 ONIVA07G24170 ONIVA07G24190 ONIVA07G24200 ONIVA07G24210 ONIVA07G24330 ONIVA07G24350 ONIVA07G24390 ONIVA07G24410 ONIVA07G24420 ONIVA07G24430 ONIVA07G24490 ONIVA07G24520 ONIVA07G24540 ONIVA07G24550
ONIVA07G24590 ONIVA07G24610 ONIVA07G24640 ONIVA07G24660 ONIVA07G24680 ONIVA07G24690 ONIVA07G24700 ONIVA07G24720 ONIVA07G24740 ONIVA07G24750 ONIVA07G24760 ONIVA07G24780 ONIVA07G24820 ONIVA07G24850 ONIVA07G24860 ONIVA07G24870 ONIVA07G24890 ONIVA07G24930 ONIVA07G24940 ONIVA07G24950 ONIVA07G24960 ONIVA07G24970 ONIVA07G25000 ONIVA07G25010 ONIVA07G25020
ONIVA07G25060 ONIVA07G25210 ONIVA07G25250 ONIVA07G25270 ONIVA07G25360 ONIVA07G25380 ONIVA07G25400 ONIVA07G25420 ONIVA07G25430 ONIVA07G25440 ONIVA07G25460 ONIVA07G25470 ONIVA07G25480 ONIVA07G25510 ONIVA07G25520 ONIVA07G25570 ONIVA07G25620 ONIVA07G25670 ONIVA07G25690 ONIVA07G25740 ONIVA07G25770 ONIVA07G25820 ONIVA07G25840 ONIVA07G25940 ONIVA07G25960
ONIVA07G25990 ONIVA07G26030 ONIVA07G26090 ONIVA07G26110 ONIVA07G26120 ONIVA07G26130 ONIVA07G26170 ONIVA07G26180 ONIVA07G26200 ONIVA07G26230 ONIVA07G26330 ONIVA07G26340 ONIVA07G26440 ONIVA07G26460 ONIVA07G26470 ONIVA07G26570 ONIVA07G26580 ONIVA07G26610 ONIVA07G26620 ONIVA07G26650 ONIVA07G26660 ONIVA07G26680 ONIVA07G26690 ONIVA07G26710 ONIVA07G26750
ONIVA07G26770 ONIVA07G26800 ONIVA07G26810 ONIVA07G26830 ONIVA07G26840 ONIVA07G26870 ONIVA07G26900 ONIVA07G26910 ONIVA07G26930 ONIVA07G26940 ONIVA07G26970 ONIVA07G26990 ONIVA07G27000 ONIVA07G27010 ONIVA07G27030 ONIVA07G27040 ONIVA07G27050 ONIVA07G27110 ONIVA07G27200 ONIVA07G27220 ONIVA07G27310 ONIVA08G00050 ONIVA08G00090 ONIVA08G00100 ONIVA08G00110
ONIVA08G00120 ONIVA08G00160 ONIVA08G00180 ONIVA08G00200 ONIVA08G00230 ONIVA08G00270 ONIVA08G00290 ONIVA08G00320 ONIVA08G00340 ONIVA08G00360 ONIVA08G00430 ONIVA08G00490 ONIVA08G00510 ONIVA08G00520 ONIVA08G00530 ONIVA08G00540 ONIVA08G00550 ONIVA08G00620 ONIVA08G00650 ONIVA08G00710 ONIVA08G00730 ONIVA08G00740 ONIVA08G00750 ONIVA08G00760 ONIVA08G00770
ONIVA08G00780 ONIVA08G00840 ONIVA08G00870 ONIVA08G00890 ONIVA08G00930 ONIVA08G00950 ONIVA08G00970 ONIVA08G00980 ONIVA08G01000 ONIVA08G01020 ONIVA08G01030 ONIVA08G01050 ONIVA08G01060 ONIVA08G01100 ONIVA08G01160 ONIVA08G01170 ONIVA08G01180 ONIVA08G01210 ONIVA08G01280 ONIVA08G01290 ONIVA08G01320 ONIVA08G01330 ONIVA08G01340 ONIVA08G01370 ONIVA08G01380
ONIVA08G01420 ONIVA08G01490 ONIVA08G01510 ONIVA08G01520 ONIVA08G01550 ONIVA08G01570 ONIVA08G01580 ONIVA08G01600 ONIVA08G01610 ONIVA08G01620 ONIVA08G01650 ONIVA08G01660 ONIVA08G01670 ONIVA08G01710 ONIVA08G01720 ONIVA08G01730 ONIVA08G01740 ONIVA08G01750 ONIVA08G01790 ONIVA08G01810 ONIVA08G01820 ONIVA08G01900 ONIVA08G01910 ONIVA08G01930 ONIVA08G01940
ONIVA08G01950 ONIVA08G01990 ONIVA08G02000 ONIVA08G02010 ONIVA08G02050 ONIVA08G02080 ONIVA08G02110 ONIVA08G02150 ONIVA08G02230 ONIVA08G02240 ONIVA08G02260 ONIVA08G02310 ONIVA08G02350 ONIVA08G02360 ONIVA08G02380 ONIVA08G02420 ONIVA08G02430 ONIVA08G02450 ONIVA08G02460 ONIVA08G02470 ONIVA08G02520 ONIVA08G02540 ONIVA08G02550 ONIVA08G02600 ONIVA08G02610
ONIVA08G02680 ONIVA08G02690 ONIVA08G02710 ONIVA08G02730 ONIVA08G02740 ONIVA08G02750 ONIVA08G02770 ONIVA08G02780 ONIVA08G02790 ONIVA08G02800 ONIVA08G02870 ONIVA08G02890 ONIVA08G02900 ONIVA08G02930 ONIVA08G02950 ONIVA08G02960 ONIVA08G02970 ONIVA08G03020 ONIVA08G03060 ONIVA08G03070 ONIVA08G03120 ONIVA08G03140 ONIVA08G03150 ONIVA08G03160 ONIVA08G03180
ONIVA08G03210 ONIVA08G03230 ONIVA08G03240 ONIVA08G03260 ONIVA08G03270 ONIVA08G03280 ONIVA08G03310 ONIVA08G03330 ONIVA08G03340 ONIVA08G03350 ONIVA08G03370 ONIVA08G03410 ONIVA08G03430 ONIVA08G03460 ONIVA08G03470 ONIVA08G03500 ONIVA08G03510 ONIVA08G03520 ONIVA08G03530 ONIVA08G03550 ONIVA08G03560 ONIVA08G03590 ONIVA08G03600 ONIVA08G03610 ONIVA08G03640
ONIVA08G03650 ONIVA08G03700 ONIVA08G03720 ONIVA08G03770 ONIVA08G03780 ONIVA08G03800 ONIVA08G03810 ONIVA08G03840 ONIVA08G03870 ONIVA08G03910 ONIVA08G03920 ONIVA08G03930 ONIVA08G03940 ONIVA08G03950 ONIVA08G03960 ONIVA08G03990 ONIVA08G04000 ONIVA08G04010 ONIVA08G04020 ONIVA08G04040 ONIVA08G04100 ONIVA08G04120 ONIVA08G04150 ONIVA08G04160 ONIVA08G04180
ONIVA08G04190 ONIVA08G04200 ONIVA08G04210 ONIVA08G04220 ONIVA08G04250 ONIVA08G04260 ONIVA08G04270 ONIVA08G04340 ONIVA08G04390 ONIVA08G04450 ONIVA08G04470 ONIVA08G04480 ONIVA08G04500 ONIVA08G04520 ONIVA08G04530 ONIVA08G04580 ONIVA08G04590 ONIVA08G04610 ONIVA08G04620 ONIVA08G04650 ONIVA08G04660 ONIVA08G04670 ONIVA08G04680 ONIVA08G04690 ONIVA08G04700
ONIVA08G04760 ONIVA08G04810 ONIVA08G04940 ONIVA08G04960 ONIVA08G05030 ONIVA08G05050 ONIVA08G05070 ONIVA08G05100 ONIVA08G05170 ONIVA08G05180 ONIVA08G05200 ONIVA08G05210 ONIVA08G05240 ONIVA08G05260 ONIVA08G05300 ONIVA08G05360 ONIVA08G05370 ONIVA08G05390 ONIVA08G05400 ONIVA08G05410 ONIVA08G05450 ONIVA08G05500 ONIVA08G05530 ONIVA08G05580 ONIVA08G05610
ONIVA08G05650 ONIVA08G05670 ONIVA08G05740 ONIVA08G05750 ONIVA08G05800 ONIVA08G05810 ONIVA08G05820 ONIVA08G05840 ONIVA08G05880 ONIVA08G05940 ONIVA08G05970 ONIVA08G05980 ONIVA08G05990 ONIVA08G06020 ONIVA08G06030 ONIVA08G06100 ONIVA08G06130 ONIVA08G06160 ONIVA08G06170 ONIVA08G06180 ONIVA08G06230 ONIVA08G06240 ONIVA08G06320 ONIVA08G06340 ONIVA08G06410
ONIVA08G06480 ONIVA08G06490 ONIVA08G06530 ONIVA08G06540 ONIVA08G06550 ONIVA08G06620 ONIVA08G06630 ONIVA08G06640 ONIVA08G06660 ONIVA08G06690 ONIVA08G06710 ONIVA08G06720 ONIVA08G06810 ONIVA08G06870 ONIVA08G06930 ONIVA08G06960 ONIVA08G06990 ONIVA08G07010 ONIVA08G07040 ONIVA08G07060 ONIVA08G07070 ONIVA08G07150 ONIVA08G07160 ONIVA08G07250 ONIVA08G07320
